One subsystem of EMBL GEMs Kangiella geojedonensis YCS 5, a genome-scale metabolic model of Kangiella geojedonensis YCS 5: 119 reactions and 102 genes.
The model file names no subsystems; reactions are grouped by the subsystem or pathway that their identifiers have in BiGG, VMH, KEGG or MetaCyc, so a group may be only a fragment of its pathway.

- Chorismate + L-Glutamine -> 4-amino-4-deoxychorismate + L-Glutamate in the cytosol. 4-amino-4-deoxychorismate synthase (EC 2.6.1.85), encoded by WP_046560939.1 and WP_084616886.1.
- 4-amino-4-deoxychorismate -> 4-Aminobenzoate + H+ + Pyruvate in the cytosol. 4-aminobenzoate synthase (EC 4.1.3.38), encoded by WP_046561132.1 or WP_046561133.1.
- 4-Aminobenzoate + 6-hydroxymethyl-dihydropterin pyrophosphate -> Dihydropteroate + Diphosphate in the cytosol. Dihydropteroate synthase (EC 2.5.1.15), encoded by WP_046560422.1.
- ATP + Dihydropteroate + L-Glutamate -> ADP + 7,8-Dihydrofolate + H+ + Phosphate in the cytosol. Dihydrofolate synthase (EC 6.3.2.17), encoded by WP_052735206.1.
- 7,8-Dihydrofolate + H+ + NADPH <-> NADP+ + 5,6,7,8-Tetrahydrofolate in the cytosol. Dihydrofolate reductase (EC 1.5.1.3), encoded by WP_046560361.1.
- Glyceraldehyde 3-phosphate + H+ + Pyruvate -> CO2 + 1-deoxy-D-xylulose 5-phosphate in the cytosol. 1-deoxy-D-xylulose 5-phosphate synthase (EC 2.2.1.7), encoded by WP_046561842.1.
- 1-deoxy-D-xylulose 5-phosphate + H+ + NADPH -> 2-C-methyl-D-erythritol 4-phosphate + NADP+ in the cytosol. 1-deoxy-D-xylulose reductoisomerase (EC 1.1.1.267), encoded by WP_084617076.1.
- 2-C-methyl-D-erythritol 4-phosphate + CTP + H+ -> 4-(cytidine 5'-diphospho)-2-C-methyl-D-erythritol + Diphosphate in the cytosol. 2-C-methyl-D-erythritol 4-phosphate cytidylyltransferase (EC 2.7.7.60), encoded by WP_046561489.1.
- 4-(cytidine 5'-diphospho)-2-C-methyl-D-erythritol + ATP -> 2-phospho-4-(cytidine 5'-diphospho)-2-C-methyl-D-erythritol + ADP + H+ in the cytosol. 4-(cytidine 5'-diphospho)-2-C-methyl-D-erythritol kinase (EC 2.7.1.148), encoded by WP_046561737.1.
- 2-phospho-4-(cytidine 5'-diphospho)-2-C-methyl-D-erythritol -> 2-C-methyl-D-erythritol 2,4-cyclodiphosphate + CMP in the cytosol. 2-C-methyl-D-erythritol 2,4-cyclodiphosphate synthase (EC 4.6.1.12), encoded by WP_046561482.1.
- 2-C-methyl-D-erythritol 2,4-cyclodiphosphate + NADH -> 1-hydroxy-2-methyl-2-(E)-butenyl 4-diphosphate + H2O + NAD+ in the cytosol. 2C-methyl-D-erythritol 2,4 cyclodiphosphate dehydratase, encoded by WP_046561537.1.
- H+ + 1-hydroxy-2-methyl-2-(E)-butenyl 4-diphosphate + NADH -> Dimethylallyl diphosphate + H2O + NAD+ in the cytosol. 1-hydroxy-2-methyl-2-(E)-butenyl 4-diphosphate reductase (dmpp) (EC 1.17.1.2), encoded by WP_046561377.1 or WP_046561455.1.
- Dimethylallyl diphosphate + Isopentenyl diphosphate -> Geranyl diphosphate + Diphosphate in the cytosol. Dimethylallyltranstransferase (EC 2.5.1.1), encoded by WP_046561841.1.
- Geranyl diphosphate + Isopentenyl diphosphate -> Farnesyl diphosphate + Diphosphate in the cytosol. Geranyltranstransferase (EC 2.5.1.10), encoded by WP_046561841.1.
- Farnesyl diphosphate + H2O + Protoheme -> Heme O + Diphosphate in the cytosol. Heme O synthase (EC 2.5.1.-), encoded by WP_046560446.1.
- Farnesyl diphosphate + 5 Isopentenyl diphosphate -> All-trans-Octaprenyl diphosphate + 5 Diphosphate in the cytosol. Octaprenyl pyrophosphate synthase (EC 2.5.1.90), encoded by WP_046561391.1.
- 1,4-Dihydroxy-2-naphthoate + All-trans-Octaprenyl diphosphate -> 2-Demethylmenaquinone 8 + CO2 + H+ + Diphosphate in the cytosol. 1,4-dihydroxy-2-naphthoate octaprenyltransferase, no gene assigned.
- 2-Demethylmenaquinone 8 + S-Adenosyl-L-methionine -> S-Adenosyl-L-homocysteine + H+ + Menaquinone 8 in the cytosol. S-adenosylmethione:2-demethylmenaquinone methyltransferase, encoded by WP_046560521.1.
- L-Aspartate + Menaquinone 8 -> H+ + Iminoaspartate + Menaquinol 8 in the cytosol. L-aspartate oxidase, encoded by WP_046561630.1.
- Dihydroxyacetone phosphate + Iminoaspartate -> 2 H2O + Phosphate + Quinolinate in the cytosol. Quinolinate synthase (EC 2.5.1.72), encoded by WP_046561346.1.
- 2 H+ + 5-Phospho-alpha-D-ribose 1-diphosphate + Quinolinate -> CO2 + Nicotinate D-ribonucleotide + Diphosphate in the cytosol. Nicotinate-nucleotide diphosphorylase (carboxylating) (EC 2.4.2.19), encoded by WP_046561670.1.
- 4-Hydroxybenzoate + All-trans-Octaprenyl diphosphate -> 3-Octaprenyl-4-hydroxybenzoate + Diphosphate in the cytosol. Hydroxybenzoate octaprenyltransferase (EC 2.5.1.39), encoded by WP_046560286.1.
- 3-Octaprenyl-4-hydroxybenzoate + H+ -> 2-Octaprenylphenol + CO2 in the cytosol. Octaprenyl-hydroxybenzoate decarboxylase (EC 4.1.1.98), encoded by WP_046562131.1.
- 2-Octaprenylphenol + 0.5 O2 -> 2-Octaprenyl-6-hydroxyphenol in the cytosol. 2-Octaprenylphenol hydroxylase, encoded by WP_046560519.1.
- Farnesyl diphosphate + 8 Isopentenyl diphosphate -> 8 Diphosphate + Undecaprenyl diphosphate in the cytosol. Undecaprenyl diphosphate synthase (EC 2.5.1, 2.5.1.31, 2.5.1.), encoded by WP_046561591.1.
- H+ + 1-hydroxy-2-methyl-2-(E)-butenyl 4-diphosphate + NADH -> H2O + Isopentenyl diphosphate + NAD+ in the cytosol. 1-hydroxy-2-methyl-2-(E)-butenyl 4-diphosphate reductase (ipdp) (EC 1.17.1.2), encoded by WP_046561377.1 or WP_046561455.1.
- 1-deoxy-D-xylulose 5-phosphate + NAD+ + O-Phospho-4-hydroxy-L-threonine -> CO2 + H+ + 2 H2O + NADH + Pyridoxine 5'-phosphate + Phosphate in the cytosol. Pyridoxine 5'-phosphate synthase, encoded by WP_046560564.1 and WP_046562396.1.
- NAD+ + Pyridoxine 5'-phosphate -> H+ + NADH + Pyridoxal 5'-phosphate in the cytosol. Pyridoxine 5'-phosphate oxidase (anaerboic, no gene assigned.
- D-Alanine + Pyridoxal 5'-phosphate -> Pyridoxamine 5'-phosphate + Pyruvate in the cytosol. D-alanine transaminase, encoded by WP_046561265.1 or WP_046561850.1 or (WP_046561265.1 and WP_046561850.1).
- H2O + O2 + Pyridoxamine 5'-phosphate -> Hydrogen peroxide + Ammonium + Pyridoxal 5'-phosphate in the cytosol. Pyridoxamine 5'-phosphate oxidase (EC 1.4.3.5), no gene assigned.
- L-Alanine + Pyridoxal 5'-phosphate -> Pyridoxamine 5'-phosphate + Pyruvate in the cytosol. Alanine transaminase, encoded by WP_046561265.1 or WP_046561850.1 or (WP_046561265.1 and WP_046561850.1).
- ATP + L-Cysteine + 1-deoxy-D-xylulose 5-phosphate + L-Tyrosine -> 4-Methyl-5-(2-phosphoethyl)-thiazole + L-Alanine + AMP + CO2 + H+ + H2O + Diphosphate + 4-Hydroxy-benzyl alcohol in the cytosol. Thiazole phosphate synthesis, encoded by WP_046560275.1 or WP_084616986.1.
- 2-Methyl-4-amino-5-hydroxymethylpyrimidine diphosphate + 4-Methyl-5-(2-phosphoethyl)-thiazole + H+ -> Diphosphate + Thiamin monophosphate in the cytosol. Thiamine-phosphate diphosphorylase (EC 2.5.1.3), encoded by WP_046560276.1.
- ATP + Thiamin monophosphate -> ADP + Thiamine diphosphate in the cytosol. Thiamine-phosphate kinase (EC 2.7.4.16), encoded by WP_084616986.1.
- H2O + Thiamine diphosphate -> H+ + Phosphate + Thiamin monophosphate in the cytosol. Thiamin pyrophosphatase (EC 3.6.1.15), encoded by WP_046561270.1.
- ATP + L-Cysteine + L-Glutamate -> ADP + Gamma-L-Glutamyl-L-cysteine + H+ + Phosphate in the cytosol. Gamma-glutamylcysteine synthetase (EC 6.3.2.2), encoded by WP_046560807.1.
- ATP + Gamma-L-Glutamyl-L-cysteine + Glycine -> ADP + Reduced glutathione + H+ + Phosphate in the cytosol. Glutathione synthetase (EC 6.3.2.3), encoded by WP_046562045.1.
- Formaldehyde + Reduced glutathione <-> Hydroxymethylglutathione in the cytosol. Formaldehyde glutathione ligase (spontaneous) (EC 4.4.1.22), spontaneous (no gene).
- Hydroxymethylglutathione + NAD+ <-> S-Formylglutathione + H+ + NADH in the cytosol. Formaldehyde dehydrogenase (EC 1.1.1, 1.1.1.284), encoded by WP_046561081.1.
- S-Formylglutathione + H2O -> Formate + Reduced glutathione + H+ in the cytosol. S-Formylglutathione hydralase (EC 3.1.2.12), encoded by WP_046561080.1.
- Oxidized glutathione + H+ + NADPH <-> 2 Reduced glutathione + NADP+ in the cytosol. Glutathione oxidoreductase (EC 1.8.1.7), encoded by WP_046562094.1.
- ATP + L-Glutamate + TRNA (Glu) -> AMP + L-Glutamyl-tRNA(Glu) + Diphosphate in the cytosol. Glutamyl-tRNA synthetase (EC 6.1.1.24), encoded by WP_046561062.1 or WP_084616997.1.
- L-Glutamyl-tRNA(Glu) + H+ + NADPH -> L-Glutamate 1-semialdehyde + NADP+ + TRNA (Glu) in the cytosol. Glutamyl-tRNA reductase (EC 1.2.1.70), encoded by WP_046562418.1.
- L-Glutamate 1-semialdehyde <-> 5-Amino-4-oxopentanoate in the cytosol. Glutamate-1-semialdehyde aminotransferase (EC 5.4.3.8), encoded by WP_046561920.1.
- 2 5-Amino-4-oxopentanoate -> H+ + 2 H2O + Porphobilinogen in the cytosol. Porphobilinogen synthase (EC 4.2.1.24), encoded by WP_046562141.1.
- H2O + 4 Porphobilinogen -> Hydroxymethylbilane + 4 Ammonium in the cytosol. Hydroxymethylbilane synthase (EC 4.3.1.8), encoded by WP_046560303.1.
- Hydroxymethylbilane -> H2O + Uroporphyrinogen III in the cytosol. Uroporphyrinogen-III synthase (EC 4.2.1.75), encoded by WP_046560302.1.
- 2 S-Adenosyl-L-methionine + Uroporphyrinogen III -> 2 S-Adenosyl-L-homocysteine + Dihydrosirohydrochlorin + H+ in the cytosol. Uroporphyrinogen methyltransferase (EC 2.1.1.107), encoded by WP_046561336.1 or WP_052735136.1.
- Dihydrosirohydrochlorin + NAD+ -> H+ + NADH + Sirohydrochlorin in the cytosol. Sirohydrochlorin dehydrogenase (NAD) (EC 1.3.1.76), encoded by WP_046561336.1.
- Fe2+ + Sirohydrochlorin -> 3 H+ + Siroheme in the cytosol. Sirohydrochlorin ferrochelatase (EC 4.99.1.4), encoded by WP_046561336.1.
- 4 H+ + Uroporphyrinogen III -> 4 CO2 + Coproporphyrinogen III in the cytosol. Uroporphyrinogen decarboxylase (uroporphyrinogen III) (EC 4.1.1.37), encoded by WP_046560543.1.
- Coproporphyrinogen III + 2 H+ + O2 -> 2 CO2 + 2 H2O + Protoporphyrinogen IX in the cytosol. Coproporphyrinogen oxidase (O2 required) (EC 1.3.3.3), encoded by WP_046562142.1.
- 1.5 O2 + Protoporphyrinogen IX -> 3 H2O + Protoporphyrin in the cytosol. Protoporphyrinogen oxidase (aerobic) (EC 1.3.3.4), encoded by WP_046561913.1 or WP_052735265.1.
- Fe2+ + Protoporphyrin -> 2 H+ + Protoheme in the cytosol. Ferrochelatase (EC 4.99.1.1), encoded by WP_046561318.1.
- 2 S-Adenosyl-L-methionine + Coproporphyrinogen III -> 2 CO2 + 2 5'-Deoxyadenosine + 2 L-Methionine + Protoporphyrinogen IX in the cytosol. Oxygen Independent coproporphyrinogen-III oxidase (EC 1.3.99.22), encoded by WP_046562055.1.
- 5'-Deoxyadenosine + H2O -> 5'-deoxyribose + Adenine in the cytosol. 5'-deoxyadenosine nuclosidase, no gene assigned.
- L-Glutamate + 2-Oxo-3-hydroxy-4-phosphobutanoate <-> 2-Oxoglutarate + O-Phospho-4-hydroxy-L-threonine in the cytosol. O-Phospho-4-hydroxy-L-threonine:2-oxoglutarate aminotransferase (EC 2.6.1.52), encoded by WP_046561459.1.
- H2O + O-Phospho-4-hydroxy-L-threonine -> 4-Hydroxy-L-threonine + Phosphate in the cytosol. 4-Hydroxy-L-threonine synthase (EC 4.2.3.1), encoded by WP_046561790.1.
- 4-Hydroxy-L-threonine + ATP -> ADP + H+ + O-Phospho-4-hydroxy-L-threonine in the cytosol. 4-Hydroxy-L-threonine kinase (EC 2.7.1), encoded by WP_046561789.1.
- 2-Demethylmenaquinol 8 + S-Adenosyl-L-methionine -> S-Adenosyl-L-homocysteine + H+ + Menaquinol 8 in the cytosol. S-adenosylmethione:2-demthylmenaquinole methyltransferase (menaquinone 8) (EC 2.1.1.163), encoded by WP_046560497.1 or WP_046560521.1.
- 5-amino-1-(5-phospho-D-ribosyl)imidazole + H2O -> 4-Amino-2-methyl-5-phosphomethylpyrimidine + 2 Formate + 4 H+ in the cytosol. 4-amino-2-methyl-5-phosphomethylpyrimidine synthetase, encoded by WP_046560272.1.
- 4-Amino-2-methyl-5-phosphomethylpyrimidine + ATP -> 2-Methyl-4-amino-5-hydroxymethylpyrimidine diphosphate + ADP in the cytosol. Phosphomethylpyrimidine kinase (EC 2.7.4.7), no gene assigned.
- 2-Methyl-4-amino-5-hydroxymethylpyrimidine diphosphate + H2O -> 4-Amino-2-methyl-5-phosphomethylpyrimidine + H+ + Phosphate in the cytosol. 2-Methyl-4-amino-5-hydroxymethylpyrimidine diphosphatase, encoded by WP_046561270.1.
- 5-amino-1-(5-phospho-D-ribosyl)imidazole + H2O + NAD+ -> 4-Amino-2-methyl-5-phosphomethylpyrimidine + 2 Formate + 3 H+ + NADH in the cytosol. 4-amino-2-methyl-5-phosphomethylpyrimidine synthetase, encoded by WP_046560272.1.
- L-Aspartate + Ubiquinone-8 -> H+ + Iminoaspartate + Ubiquinol-8 in the cytosol. L-aspartate oxidase, encoded by WP_046561630.1.
- L-Aspartate + Fumarate -> H+ + Iminoaspartate + Succinate in the cytosol. L-aspartate oxidase (EC 1.5.99), encoded by WP_046561630.1.
- L-Aspartate + O2 -> H+ + Hydrogen peroxide + Iminoaspartate in the cytosol. L-aspartate oxidase (EC 1.4.3.16), encoded by WP_046561630.1.
- L-Cysteine + Dethiobiotin -> L-Alanine + Biotin + 2 H+ in the cytosol. Biotin synthase (ala-L producing), encoded by WP_046560619.1.
- Dethiobiotin + 2 Sulfur <-> Biotin + Hydrogen sulfide in the cytosol. Biotin synthase (EC 2.8.1.6), no gene assigned.
- S-Adenosyl-L-methionine + Dethiobiotin + Sulfur -> Biotin + 5'-Deoxyadenosine + H+ + L-Methionine in the cytosol. Biotin synthase (EC 2.8.1.6), encoded by WP_046560619.1.
- Chorismate -> 4-Hydroxybenzoate + Pyruvate in the cytosol. Chorismate pyruvate lyase (EC 4.1.3.40), encoded by WP_046560285.1.
- D-Ribulose 5-phosphate -> 3,4-dihydroxy-2-butanone 4-phosphate + Formate + H+ in the cytosol. 3,4-Dihydroxy-2-butanone-4-phosphate synthase (EC 4.1.99.12), encoded by WP_046561846.1.
- 4-(1-D-Ribitylamino)-5-aminouracil + 3,4-dihydroxy-2-butanone 4-phosphate -> 6,7-Dimethyl-8-(1-D-ribityl)lumazine + 2 H2O + Phosphate in the cytosol. Riboflavin synthase (EC 2.5.1.78), encoded by WP_046561845.1.
- 2 6,7-Dimethyl-8-(1-D-ribityl)lumazine -> 4-(1-D-Ribitylamino)-5-aminouracil + Riboflavin in the cytosol. Riboflavin synthase (EC 2.5.1.9), encoded by WP_046561845.1 or WP_046561847.1.
- ATP + Riboflavin -> ADP + FMN + H+ in the cytosol. Riboflavin kinase (EC 2.7.1.26), encoded by WP_046561381.1.
- ATP + FMN + H+ -> FAD + Diphosphate in the cytosol. FMN adenylyltransferase (EC 2.7.7.2), encoded by WP_046561381.1.
- FMN + H+ + NADH -> Reduced FMN + NAD+ in the cytosol. FMN reductase (EC 1.5.1.42), encoded by WP_046561191.1.
- H+ + O-Succinylbenzoyl-CoA -> 1,4-dihydroxy-2-napthoyl-CoA + H2O in the cytosol. 1,4-dihydroxy-2-napthoyl-CoA synthase, no gene assigned.
- 1,4-dihydroxy-2-napthoyl-CoA + H2O -> CoA + 1,4-Dihydroxy-2-naphthoate + H+ in the cytosol. 1,4-dihydroxy-2-napthoyl-CoA thioesterase, encoded by WP_046561549.1.
- D-Erythrose 4-phosphate + H2O + NAD+ <-> 4-Phospho-D-erythronate + 2 H+ + NADH in the cytosol. Erythrose 4-phosphate dehydrogenase (EC 1.2.1.72), encoded by WP_046560333.1.
- 4-Phospho-D-erythronate + NAD+ <-> H+ + NADH + 2-Oxo-3-hydroxy-4-phosphobutanoate in the cytosol. Erythronate 4-phosphate (4per) dehydrogenase (EC 1.1.1.290), encoded by WP_046562289.1.
- ATP + GDP -> AMP + H+ + Guanosine 3',5'-bis(diphosphate) in the cytosol. GDP diphosphokinase (EC 2.7.6.5), encoded by WP_046560374.1 or WP_046561495.1.
- H2O + Guanosine 3',5'-bis(diphosphate) -> GDP + Diphosphate in the cytosol. Guanosine-3',5'-bis(diphosphate) 3'-diphosphatase (EC 3.1.7.2), encoded by WP_046560374.1.
- Reduced glutathione + H2O -> Cys-Gly + L-Glutamate in the periplasm. Glutathione hydralase (periplasmic) (EC 3.4.19, 3.4.19.13), encoded by WP_052735232.1.
- GTP + H2O -> 2-Amino-4-hydroxy-6-(erythro-1,2,3-trihydroxypropyl)dihydropteridine triphosphate + Formate + H+ in the cytosol. GTP cyclohydrolase I (EC 3.5.4.16), encoded by WP_046560908.1 or WP_046562323.1.
- 2-Amino-4-hydroxy-6-(erythro-1,2,3-trihydroxypropyl)dihydropteridine triphosphate + H2O -> Dihydroneopterin monophosphate + H+ + Diphosphate in the cytosol. Dihydroneopterin triphosphate pyrophosphatase (EC 3.6.1.67), encoded by WP_046560357.1 or WP_046561678.1 or WP_046561750.1.
- Dihydroneopterin monophosphate + H2O -> Dihydroneopterin + Phosphate in the cytosol. Dihydroneopterin monophosphate dephosphorylase (EC 3.6.1.-), encoded by WP_046560357.1 or WP_046561750.1.
- Dihydroneopterin <-> 6-hydroxymethyl dihydropterin + Glycolaldehyde in the cytosol. Dihydroneopterin aldolase reversible (EC 4.1.2.25), encoded by WP_046560590.1.
- 6-hydroxymethyl dihydropterin + ATP -> 6-hydroxymethyl-dihydropterin pyrophosphate + AMP + H+ in the cytosol. 6-hydroxymethyl-dihydropterin pyrophosphokinase (EC 2.7.6.3), encoded by WP_046560591.1 or WP_046561944.1.
- GTP + 3 H2O -> 2,5-Diamino-6-(ribosylamino)-4-(3H)-pyrimidinone 5'-phosphate + Formate + 2 H+ + Diphosphate in the cytosol. GTP cyclohydrolase II (25drapp) (EC 3.5.4.25), encoded by WP_046561934.1.
- 2,5-Diamino-6-(ribosylamino)-4-(3H)-pyrimidinone 5'-phosphate + H+ + H2O -> 5-Amino-6-(5'-phosphoribosylamino)uracil + Ammonium in the cytosol. Diaminohydroxyphosphoribosylaminopryrimidine deaminase (25drapp) (EC 3.5.4.26), encoded by WP_084617085.1.
- 5-Amino-6-(5'-phosphoribosylamino)uracil + H+ + NADPH -> 5-Amino-6-(5'-phosphoribitylamino)uracil + NADP+ in the cytosol. 5-amino-6-(5-phosphoribosylamino)uracil reductase (EC 1.1.1.193), encoded by WP_084617085.1.
- 5-Amino-6-(5'-phosphoribitylamino)uracil + H2O -> 4-(1-D-Ribitylamino)-5-aminouracil + Phosphate in the cytosol. Pyrimidine phosphatase (EC 3.1.3.-), no gene assigned.
- ATP + GTP -> AMP + Guanosine 3'-diphosphate 5'-triphosphate + H+ in the cytosol. GTP diphosphokinase (EC 2.7.6.5), encoded by WP_046561495.1.
- Guanosine 3'-diphosphate 5'-triphosphate + H2O -> GTP + Diphosphate in the cytosol. Guanosine 3'-diphosphate 5'-triphosphate 3'-diphosphatase (EC 3.1.7.2), encoded by WP_046560374.1.
- Guanosine 3'-diphosphate 5'-triphosphate + H2O -> H+ + Phosphate + Guanosine 3',5'-bis(diphosphate) in the cytosol. Guanosine-5'-triphosphate,3'-diphosphate diphosphatase (EC 3.6.1.40), encoded by WP_052735240.1.
- 4-Amino-5-hydroxymethyl-2-methylpyrimidine + ATP -> 4-Amino-2-methyl-5-phosphomethylpyrimidine + ADP + H+ in the cytosol. Hydroxymethylpyrimidine kinase (ATP) (EC 2.7.1.49), encoded by WP_046561110.1.
- H+ + Octanoyl-ACP (n-C8:0ACP) -> Acyl carrier protein + Octanoate (protein bound) in the cytosol. Lipoyl(octanoyl) transferase, encoded by WP_046561957.1.
- [4Fe-4S] iron-sulfur cluster + 2 S-Adenosyl-L-methionine + H+ + NAD+ + Octanoate (protein bound) -> [2Fe-2S] iron-sulfur cluster + 2 5'-Deoxyadenosine + 2 Fe2+ + Lipoate (protein bound) + 2 L-Methionine + NADH in the cytosol. Lipoate synthase, encoded by WP_071841119.1.
- [2Fe-2S] iron-sulfur cluster + S-Adenosyl-L-methionine + Dethiobiotin -> [2Fe-1S] desulfurated iron-sulfur cluster + Biotin + 5'-Deoxyadenosine + H+ + L-Methionine in the cytosol. Biotin synthase, encoded by WP_046560619.1.
- [2Fe-1S] desulfurated iron-sulfur cluster + IscS with bound sulfur + IscU scaffold protein -> 4 H+ + IscS sulfur acceptor protein + IscU with bound [2Fe-2S] cluster in the cytosol. ISC [2Fe-2S] regeneration, encoded by WP_046561032.1 and WP_046561033.1.
- L-Cysteine + IscS sulfur acceptor protein -> L-Alanine + IscS with bound sulfur in the cytosol. ISC Cysteine desulfuration, encoded by WP_046561032.1.
- FADH2 + 2 Fe2+ + 2 IscS with bound sulfur + IscU with bound [2Fe-2S] cluster -> FAD + 6 H+ + 2 IscS sulfur acceptor protein + IscU with two bound [2Fe-2S] clusters in the cytosol. ISC [2Fe-2S] Synthesis II, encoded by WP_046561032.1 and WP_046561033.1 and WP_046562187.1.
- FADH2 + 2 H+ + IscU with two bound [2Fe-2S] clusters -> FAD + IscU with bound [4Fe-4S] cluster in the cytosol. ISC [4Fe-4S] Reduction, encoded by WP_046561033.1.
- 4 H+ + IscU with bound [4Fe-4S] cluster -> [4Fe-4S] iron-sulfur cluster + IscU scaffold protein in the cytosol. ISC [4Fe-4S] Transfer, encoded by WP_046561033.1 and WP_046561034.1.
- 4 H+ + IscU with bound [2Fe-2S] cluster -> [2Fe-2S] iron-sulfur cluster + IscU scaffold protein in the cytosol. ISC [2Fe-2S] Transfer, encoded by WP_046561033.1 and WP_046561034.1.
- 3-Methyl-2-oxobutanoate + H2O + 5,10-Methylenetetrahydrofolate -> 2-Dehydropantoate + 5,6,7,8-Tetrahydrofolate in the cytosol. 3-methyl-2-oxobutanoate hydroxymethyltransferase (EC 2.1.2.11), encoded by WP_046561946.1.
- 2-Dehydropantoate + H+ + NADPH -> NADP+ + (R)-Pantoate in the cytosol. 2-dehydropantoate 2-reductase (EC 1.1.1.169), encoded by WP_046560438.1.
- Beta-Alanine + ATP + (R)-Pantoate -> AMP + H+ + (R)-Pantothenate + Diphosphate in the cytosol. Pantothenate synthase (EC 6.3.2.1), encoded by WP_046561947.1.
- ATP + (R)-Pantothenate -> D-4'-Phosphopantothenate + ADP + H+ in the cytosol. Pantothenate kinase (EC 2.7.1.33), encoded by WP_052735278.1.
- D-4'-Phosphopantothenate + CTP + L-Cysteine -> N-((R)-4-Phosphopantothenoyl)-L-cysteine + CMP + H+ + Diphosphate in the cytosol. Phosphopantothenate-cysteine ligase (EC 6.3.2.5), encoded by WP_046560557.1.
- N-((R)-4-Phosphopantothenoyl)-L-cysteine + H+ -> CO2 + Pantetheine 4'-phosphate in the cytosol. Phosphopantothenoylcysteine decarboxylase (EC 4.1.1.36), encoded by WP_046560557.1.
- ATP + H+ + Pantetheine 4'-phosphate -> Dephospho-CoA + Diphosphate in the cytosol. Pantetheine-phosphate adenylyltransferase (EC 2.7.7.3), encoded by WP_046560547.1.
- ATP + Dephospho-CoA -> ADP + CoA + H+ in the cytosol. Dephospho-CoA kinase (EC 2.7.1.24), encoded by WP_046561672.1.
- H2O + NAD+ -> AMP + 2 H+ + NMN in the cytosol. NAD diphosphatase (EC 3.6.1.9), encoded by WP_046561113.1 or WP_052735171.1.
- ATP + H+ + NMN -> NAD+ + Diphosphate in the cytosol. Nicotinamide-nucleotide adenylyltransferase (EC 2.7.7.18), encoded by WP_052735282.1.
- ATP + NAD+ -> ADP + H+ + NADP+ in the cytosol. NAD kinase (EC 2.7.1.23), encoded by WP_046562206.1.
- ATP + Deamino-NAD+ + Ammonium -> AMP + H+ + NAD+ + Diphosphate in the cytosol. NAD synthase (nh3) (EC 6.3.1.5), encoded by WP_046561289.1.
- ATP + N Ribosylnicotinamide C11H15N2O5 -> ADP + H+ + NMN in the cytosol. Ribosylnicotinamide kinase (EC 2.7.1.22), no gene assigned.

Subsystem: Cofactor and Prosthetic Group Biosynthesis